trehalose degradation IV in Roseitalea porphyridii
Subsystem of Roseitalea-porphyridii (paromita98/RECONSTRUCTION-OF-GENOME-SCALE-METABOLIC-MODEL), a genome-scale metabolic model of Roseitalea porphyridii. It holds 3 reactions and 1 gene.

- D-Glucose + ATP => H+ + ADP + D-glucose-6-phosphate in the cytosol. ATP:D-glucose 6-phosphotransferase (EC 2.7.1.1, 2.7.1.2), encoded by NZ_CP036532_1_269637_268708.
- beta-D-Glucose + ATP => H+ + ADP + beta-D-Glucose 6-phosphate in the cytosol. ATP:beta-D-glucose 6-phosphotransferase (EC 2.7.1.1, 2.7.1.2), encoded by NZ_CP036532_1_269637_268708.
- ATP + ALPHA-D-GLUCOSE => H+ + ADP + 6-O-phosphonato-alpha-D-glucopyranose in the cytosol. ATP:alpha-D-glucose 6-phosphotransferase (EC 2.7.1.1, 2.7.1.2), encoded by NZ_CP036532_1_269637_268708.